Exopolysaccharide biosynthesis - Blautia massiliensis
KEGG pathway bmas00543
Organism: Blautia massiliensis (Prokaryotes > Bacteria > Clostridia > Blautia)
Genes are placed on KEGG's reference pathway by orthology. The organism may not use every step.
Class: Metabolism > Glycan biosynthesis and metabolism

Genes:
LK422_06345: MBOAT family protein [K19294]
LK422_11835: serine O-acetyltransferase [K00640; EC 2.3.1.30]
